# Fructose and mannose metabolism - Nitrincola iocasae
KEGG pathway nik00051
Organism: Nitrincola iocasae (Prokaryotes > Bacteria > other Gammaproteobacteria > Nitrincola)
The steps and any description are KEGG's general ones. This genome's genes are matched to them by orthology.
Class: Metabolism > Carbohydrate metabolism

Reactions
  D-Mannose 6-phosphate <=> D-Mannose 1-phosphate (R01818, EC 5.4.2.8). Catalysed by phosphomannomutase / phosphoglucomutase: F5I99_17820.
  D-Fructose 6-phosphate => D-Fructose 1,6-bisphosphate. ATP + D-Fructose 6-phosphate <=> ADP + D-Fructose 1,6-bisphosphate (R00756, EC 2.7.1.11). Catalysed by 6-phosphofructokinase 1: pfkA (F5I99_00640).
  D-Fructose 1,6-bisphosphate => D-Fructose 6-phosphate. D-Fructose 1,6-bisphosphate + H2O <=> D-Fructose 6-phosphate + Orthophosphate (R00762, EC 3.1.3.11). Catalysed by fructose-1,6-bisphosphatase I / sedoheptulose-1,7-bisphosphatase: F5I99_09400; fructose-1,6-bisphosphatase I: F5I99_03225.
  D-Fructose 1,6-bisphosphate <=> D-Glyceraldehyde 3-phosphate. D-Fructose 1,6-bisphosphate <=> Glycerone phosphate + D-Glyceraldehyde 3-phosphate (R01068, EC 4.1.2.13). Catalysed by fructose-bisphosphate aldolase, class II: F5I99_09370, F5I99_17055.
  D-Glyceraldehyde 3-phosphate <=> Glycerone phosphate (R01015, EC 5.3.1.1). Catalysed by triosephosphate isomerase (TIM): F5I99_02760.
  D-Fructose 1-phosphate <=> Glycerone phosphate + D-Glyceraldehyde (R02568, EC 4.1.2.13). Catalysed by fructose-bisphosphate aldolase, class II: F5I99_09370, F5I99_17055.
  D-Mannitol 1-phosphate <=> Mannitol. D-Mannitol 1-phosphate + H2O <=> Mannitol + Orthophosphate (R02167, EC 3.1.3.22). Catalysed by mannitol-1-/sugar-/sorbitol-6-/2-deoxyglucose-6-phosphatase: hxpB (F5I99_03715).
